A KEGG organism pathway
Organism: Miscanthus floridulus (Eukaryotes > Plants > Monocots > Grass family)
Genes are placed on KEGG's reference pathway by orthology. The organism may not use every step.

Reaction sequence 1:
1) Dolichyl phosphate => N-Acetyl-D-glucosaminyldiphosphodolichol. UDP-N-acetyl-alpha-D-glucosamine + Dolichyl phosphate <=> UMP + N-Acetyl-D-glucosaminyldiphosphodolichol (R05969, EC 2.7.8.15). Catalysed by UDP-N-acetylglucosamine--dolichyl-phosphate N-acetylglucosaminephosphotransferase: 136547404, 136552864.
2) N-Acetyl-D-glucosaminyldiphosphodolichol => N,N'-Chitobiosyldiphosphodolichol. UDP-N-acetyl-D-glucosamine + N-Acetyl-D-glucosaminyldiphosphodolichol <=> UDP + N,N'-Chitobiosyldiphosphodolichol (R05970, EC 2.4.1.141). Catalysed by beta-1,4-N-acetylglucosaminyltransferase: 136473568, 136505070, 136508672, 136530997; beta-1,4-N-acetylglucosaminyltransferase: 136505204, 136505752, 136508277, 136508680, 136508714, 136509057, 136530820, 136530822.
3) N,N'-Chitobiosyldiphosphodolichol => (GlcNAc)2 (Man)1 (PP-Dol)1. GDP-D-mannose + N,N'-Chitobiosyldiphosphodolichol <=> GDP + G00003 (R05972, EC 2.4.1.142). Catalysed by beta-1,4-mannosyltransferase: 136535615.
4) (GlcNAc)2 (Man)1 (PP-Dol)1 => (GlcNAc)2 (Man)2 (PP-Dol)1. GDP-D-mannose + G00003 <=> GDP + G00004 (R05973, EC 2.4.1.132). Catalysed by alpha-1,3/alpha-1,6-mannosyltransferase: 136493338, 136493563.
5) (GlcNAc)2 (Man)2 (PP-Dol)1 => (GlcNAc)2 (Man)3 (PP-Dol)1. GDP-D-mannose + G00004 <=> GDP + G00005 (R06238, EC 2.4.1.257). Catalysed by alpha-1,3/alpha-1,6-mannosyltransferase: 136493338, 136493563.
6) (GlcNAc)2 (Man)3 (PP-Dol)1 => (GlcNAc)2 (Man)4 (PP-Dol)1. G00005 + GDP-D-mannose <=> G10526 + GDP (R06127, EC 2.4.1.131). Catalysed by alpha-1,2-mannosyltransferase: 136504768, 136508558.
7) (GlcNAc)2 (Man)4 (PP-Dol)1 => (GlcNAc)2 (Man)5 (PP-Dol)1. G10526 + GDP-D-mannose <=> G00006 + GDP (R06128, EC 2.4.1.131). Catalysed by alpha-1,2-mannosyltransferase: 136504768, 136508558.
8) (GlcNAc)2 (Man)5 (PP-Dol)1 => (GlcNAc)2 (Man)6 (PP-Dol)1. Dolichyl phosphate D-mannose + G00006 <=> Dolichyl phosphate + G10595 (R06258, EC 2.4.1.258). Catalysed by alpha-1,3-mannosyltransferase: 136457659.
9) (GlcNAc)2 (Man)6 (PP-Dol)1 => (GlcNAc)2 (Man)7 (PP-Dol)1. Dolichyl phosphate D-mannose + G10595 <=> Dolichyl phosphate + G10596 (R06259, EC 2.4.1.259). Catalysed by alpha-1,2-mannosyltransferase: 136457446, 136531123.
10) (GlcNAc)2 (Man)7 (PP-Dol)1 => (GlcNAc)2 (Man)8 (PP-Dol)1. Dolichyl phosphate D-mannose + G10596 <=> Dolichyl phosphate + G10597 (R06260, EC 2.4.1.260). Catalysed by alpha-1,6-mannosyltransferase: 136496835.
11) (GlcNAc)2 (Man)8 (PP-Dol)1 => (GlcNAc)2 (Man)9 (PP-Dol)1. Dolichyl phosphate D-mannose + G10597 <=> Dolichyl phosphate + G00007 (R06261, EC 2.4.1.261). Catalysed by alpha-1,2-mannosyltransferase: 136457446, 136531123.
12) From the substrate of step 1: Dolichyl phosphate => Dolichyl beta-D-glucosyl phosphate. UDP-glucose + Dolichyl phosphate <=> UDP + Dolichyl beta-D-glucosyl phosphate (R01005, EC 2.4.1.117). Catalysed by dolichyl-phosphate beta-glucosyltransferase: 136480167, 136537711.
13) Dolichyl beta-D-glucosyl phosphate + (GlcNAc)2 (Man)9 (PP-Dol)1 => (Glc)1 (GlcNAc)2 (Man)9 (PP-Dol)1. Dolichyl D-glucosyl phosphate + G00007 <=> Dolichyl phosphate + G10598 (R06262, EC 2.4.1.267). Catalysed by alpha-1,3-glucosyltransferase: 136532007, 136545305.
14) (Glc)1 (GlcNAc)2 (Man)9 (PP-Dol)1 => (Glc)2 (GlcNAc)2 (Man)9 (PP-Dol)1. Dolichyl D-glucosyl phosphate + G10598 <=> Dolichyl phosphate + G10599 (R06263, EC 2.4.1.265). Catalysed by alpha-1,3-glucosyltransferase: 136473712, 136474597, 136497973.
15) (Glc)2 (GlcNAc)2 (Man)9 (PP-Dol)1 => (Glc)3 (GlcNAc)2 (Man)9 (PP-Dol)1. Dolichyl D-glucosyl phosphate + G10599 <=> Dolichyl phosphate + G00008 (R06264, EC 2.4.1.256). Catalysed by alpha-1,2-glucosyltransferase: 136496481.

Reaction sequence 2:
1) (Glc)3 (GlcNAc)2 (Man)9 (Asn)1 => (Glc)2 (GlcNAc)2 (Man)9 (Asn)1. H2O + G00009 <=> beta-D-Glucose + G00171 (R05979, EC 3.2.1.106). Catalysed by mannosyl-oligosaccharide glucosidase: 136451029, 136457026.
2) (Glc)2 (GlcNAc)2 (Man)9 (Asn)1 => (Glc)1 (GlcNAc)2 (Man)9 (Asn)1. H2O + G00171 <=> D-Glucose + G00010 (R05980, EC 3.2.1.207). Catalysed by mannosyl-oligosaccharide alpha-1,3-glucosidase: 136549926.
3) (Glc)1 (GlcNAc)2 (Man)9 (Asn)1 => (GlcNAc)2 (Man)9 (Asn)1. H2O + G00010 <=> D-Glucose + G00011 (R05981, EC 3.2.1.207). Catalysed by mannosyl-oligosaccharide alpha-1,3-glucosidase: 136549926.
4) (GlcNAc)2 (Man)9 (Asn)1 => (GlcNAc)2 (Man)8 (Asn)1. H2O + G00011 <=> D-Mannose + G10694 (R06722, EC 3.2.1.209). Catalysed by endoplasmic reticulum Man9GlcNAc2 1,2-alpha-mannosidase: 136512001, 136517710.
5) (GlcNAc)2 (Man)8 (Asn)1 => (GlcNAc)2 (Man)5 (Asn)1. G10694 + 3 H2O <=> G00012 + 3 D-Mannose (R12479, EC 3.2.1.113). Catalysed by mannosyl-oligosaccharide alpha-1,2-mannosidase: 136471924, 136496346.

Further reactions:
(GlcNAc)3 (Man)5 (Asn)1 => (GlcNAc)3 (Man)3 (Asn)1. G00013 + 2 H2O <=> G00014 + 2 alpha-D-Mannose (R05984, EC 3.2.1.114). Catalysed by alpha-mannosidase II: 136522945.
(GlcNAc)3 (Man)3 (Asn)1 => (GlcNAc)4 (Man)3 (Asn)1. UDP-N-acetyl-D-glucosamine + G00014 <=> UDP + G00015 (R05985, EC 2.4.1.143). Catalysed by alpha-1,6-mannosyl-glycoprotein beta-1,2-N-acetylglucosaminyltransferase: 136475097.
(GlcNAc)4 (Man)3 (Asn)1 => (GlcNAc)5 (Man)3 (Asn)1. UDP-N-acetyl-D-glucosamine + G00015 <=> UDP + G00019 (R05986, EC 2.4.1.144). Catalysed by beta-1,4-mannosyl-glycoprotein beta-1,4-N-acetylglucosaminyltransferase: 136462313, 136467236, 136477617, 136490796, 136505447, 136508845.
(Glc)3 (GlcNAc)2 (Man)9 (PP-Dol)1 + Protein asparagine => Dolichyl diphosphate + (Glc)3 (GlcNAc)2 (Man)9 (Asn)1. Protein asparagine + G00008 <=> Dolichyl diphosphate + G00009 (R05976, EC 2.4.99.18). Catalysed by dolichyl-diphosphooligosaccharide---protein glycosyltransferase: 136492754, 136497979, 136510023, 136514941, 136515104, 136535363; dolichyl-diphosphooligosaccharide---protein glycosyltransferase subunit DDOST/WBP1: 136545456; oligosaccharyltransferase complex subunit OSTC: 136484955; transmembrane protein 258: 136528377; dolichyl-diphosphooligosaccharide--protein glycosyltransferase subunit KCP2: 136458078, 136458080.
GDP-mannose + Dolichyl phosphate => Dolichyl phosphate D-mannose. GDP-mannose + Dolichyl phosphate <=> GDP + Dolichyl phosphate D-mannose (R01009, EC 2.4.1.83). Catalysed by dolichol-phosphate mannosyltransferase: 136480328, 136537686, 136537699; dolichol phosphate-mannose biosynthesis regulatory protein: 136511759; dolichol-phosphate mannosyltransferase subunit 3: 136537941.
(GlcNAc)2 (Man)5 (Asn)1 => (GlcNAc)3 (Man)5 (Asn)1. UDP-N-acetyl-D-glucosamine + G00012 <=> UDP + G00013 (R05983, EC 2.4.1.101). Catalysed by alpha-1,3-mannosyl-glycoprotein beta-1,2-N-acetylglucosaminyltransferase: 136502691, 136502710, 136507902.
Dolichyl diphosphate => Dolichyl phosphate. Dolichyl diphosphate + H2O <=> Dolichyl phosphate + Orthophosphate (R01004, EC 3.6.1.43). Catalysed by dolichyldiphosphatase: 136496571, 136500922, 136533183, 136535884.
Polyprenol => Dolichol. Dolichol + NADP+ <=> Polyprenol + NADPH + H+ (R12299, EC 1.3.1.94). Catalysed by 3-oxo-5-alpha-steroid 4-dehydrogenase 3 / polyprenol reductase: 136493509, 136531176.
ditrans,polycis-Polyprenal => Dolichal. Dolichal + NADP+ <=> ditrans,polycis-Polyprenal + NADPH + H+ (R13444, EC 1.3.1.94). Catalysed by 3-oxo-5-alpha-steroid 4-dehydrogenase 3 / polyprenol reductase: 136493509, 136531176.

Interactions and regulation (reference wiring, genes placed by orthology):
136512001 [MAN1B]/136517710 [MAN1B] is linked to 136471924 [MAN1A_C]/136496346 [MAN1A_C] (relation type not given).
136471924 [MAN1A_C]/136496346 [MAN1A_C] is linked to 136502691 [MGAT1]/136502710 [MGAT1]/136507902 [MGAT1] (relation type not given).

The pathway described above: N-Glycan biosynthesis - Miscanthus floridulus
KEGG pathway mflo00510
Class: Metabolism > Glycan biosynthesis and metabolism

N-glycans or asparagine-linked glycans are major constituents of glycoproteins in eukaryotes. N-glycans are covalently attached to asparagine with the consensus sequence of Asn-X-Ser/Thr by an N-glycosidic bond, GlcNAc b1- Asn. Biosynthesis of N-glycans begins on the cytoplasmic face of the ER membrane with the transferase reaction of UDP-GlcNAc and the lipid-like precursor P-Dol (dolichol phosphate) to generate GlcNAc a1- PP-Dol. After sequential addition of monosaccharides by ALG glycosyltransferases, the N-glycan precursor is attached by the OST (oligosaccharyltransferase) complex to the polypeptide chain that is being synthesized and translocated through the ER membrane. The protein-bound N-glycan precursor is subsequently trimmed, extended, and modified in the ER and Golgi by a complex series of reactions catalyzed by membrane-bound glycosidases and glycosyltransferases. N-glycans thus synthesized are classified into three types: high-mannose type, complex type, and hybrid type. Defects in N-glycan biosynthesis lead to a variety of human diseases known as congenital disorders of glycosylation.

Modules complete in this genome:
N-glycan precursor biosynthesis (M00055)
N-glycosylation by oligosaccharyltransferase (M00072)
N-glycan precursor trimming (M00073)
